Molybdopterin biosynthesis in Indioceanicola profundi SCSIO 08040

Genome GCF_003568845.1 (Alphaproteobacteria); 12 of 12 orthologous groups present.

- ModA, ABC-type molybdate transport system, periplasmic component (COG0725): DOL89_RS01340 (WP_119677530.1, 251 aa), DOL89_RS22215 (WP_119681556.1, 269 aa)
- ModB, ABC-type molybdate transport system, permease component (COG4149): DOL89_RS01345 (WP_119677531.1, 231 aa)
- ModC, ABC-type molybdate transport system, ATPase component (COG4148): DOL89_RS01350 (WP_119677532.1, 357 aa)
- MoaA, GTP 3',8-cyclase MoaA (COG2896; EC 4.1.99.22): DOL89_RS08580 (WP_119678768.1, 348 aa)
- MoaC, Molybdenum cofactor biosynthesis enzyme MoaC (COG0315; EC 4.6.1.17): DOL89_RS06545 (WP_119678412.1, 169 aa)
- MoaE, Molybdopterin synthase catalytic subunit MoaE (COG0314; EC 2.8.1.12): DOL89_RS04515 (WP_119678062.1, 157 aa)
- MoaD, Molybdopterin synthase sulfur carrier subunit MoaD (COG1977; EC 2.8.1.12): DOL89_RS04520 (WP_119678063.1, 83 aa)
- MobA, Molybdopterin-guanine dinucleotide biosynthesis protein A (COG0746; EC 2.7.7.77): DOL89_RS04160 (WP_119678007.1, 218 aa)
- MobB, Molybdopterin-guanine dinucleotide biosynthesis adapter protein (COG1763): DOL89_RS03450 (WP_119677888.1, 171 aa)
- ThiF, Molybdopterin biosynthesis adenylyltransferase (COG0476; EC 2.7.7.80): DOL89_RS16430 (WP_119680127.1, 273 aa), DOL89_RS21760 (WP_119681484.1, 560 aa)
- MoeA, Molybdopterin Mo-transferase (COG0303; EC 2.10.1.1): DOL89_RS03360 (WP_119677875.1, 391 aa), DOL89_RS03365 (WP_225889866.1, 660 aa), DOL89_RS03455 (WP_119677889.1, 417 aa), DOL89_RS06550 (WP_119678413.1, 400 aa), DOL89_RS06665 (WP_119678430.1, 535 aa), DOL89_RS21445 (WP_162937767.1, 421 aa), DOL89_RS22055 (WP_162937796.1, 413 aa)
- MoaB, Molybdopterin adenylyltransferase MoaB/MogA (COG0521; EC 2.7.7.75): DOL89_RS11710 (WP_119679321.1, 178 aa)
